Organism: Linderina pennispora. Proteins placed by automatic annotation (unreviewed entries).

Sub-pathway: glycerone phosphate from glycerol (oxidative route)
Step 2 of 2: glycerone kinase (EC 2.7.1.29); triokinase (EC 2.7.1.28). Genes: DL89DRAFT_257027 (A0A1Y1WBN2)
  dihydroxyacetone + ATP = dihydroxyacetone phosphate + ADP + H(+) [RHEA:15773]
  D-glyceraldehyde + ATP = D-glyceraldehyde 3-phosphate + ADP + H(+) [RHEA:13941]

Pathway: glycerol fermentation (polyol metabolism) in Linderina pennispora.
